L-arginine biosynthesis in Furculomyces boomerangus

Class: Amino-acid biosynthesis. Proteins placed by automatic annotation (unreviewed entries).

Sub-pathway: N(2)-acetyl-L-ornithine from L-glutamate
Step 1 of 4: amino-acid N-acetyltransferase (EC 2.3.1.1); glutamate N-acetyltransferase (EC 2.3.1.35). Genes: BB559_000530 (A0A2T9Z4T9)
  L-glutamate + acetyl-CoA = N-acetyl-L-glutamate + CoA + H(+) [RHEA:24292]
  N(2)-acetyl-L-ornithine + L-glutamate = N-acetyl-L-glutamate + L-ornithine [RHEA:15349]
Step 2 of 4: acetylglutamate kinase (EC 2.7.2.8). Genes: BB559_004205 (A0A2T9YG05)
  N-acetyl-L-glutamate + ATP = N-acetyl-L-glutamyl 5-phosphate + ADP [RHEA:14629]

Not placed at a step:
Other members. Genes: BB559_001030 (A0A2T9Z3B1)
